Ligases: forming carbon-oxygen bonds (EC 6.1) in the metabolic network seed_Opt83332_1 of Mycobacterium tuberculosis (strain ATCC 25618 / H37Rv)

- D-alanine-poly(phosphoribitol) ligase (rxn10191): 45 D-alanine + 45 ATP + Prenol-45n teichoic acid => 45 diphosphate + Prenol-45n teichoic acid-alanine substituted + 45 AMP [cytoplasm]. EC 6.1.1.13
- L-glutamate:tRNA(Glu) ligase (AMP-forming) (rxn06937): ATP + L-glutamate + a tRNAglu => diphosphate + AMP + L-Glutamyl-tRNA-Glu [cytoplasm]. Genes: peg.2994. EC 6.1.1.17, 6.1.1.24
